proanthocyanidins biosynthesis from flavanols

Organism: Solanum tuberosum
Source: PotatoCyc table of 20230103 (computationally predicted pathway/genome database)

Identifier: PWY-641
Pathway class: Proanthocyanidin Biosynthesis
Linked pathways: an anthocyanidin -> anthocyanin biosynthesis; (2R,3S,4S)-leucocyanidin -> leucopelargonidin and leucocyanidin biosynthesis; (2R,3S,4S)-leucopelargonidin -> leucopelargonidin and leucocyanidin biosynthesis
Evidence in the reference record: experimental
References: PMID 12376625, 12368498, 11549766, 11283341

Summary (from the reference record of this pathway):
Proanthocyanin biosynthesis occurs in Arabidopsis mainly in the seed coat. Proanthocyanidin is a condensed tannin, or polymeric flavonol.

Reactions in order:
1. a (2R,3S,4S)-leucoanthocyanidin + 2-oxoglutarate + dioxygen => a (4S)- 2,3-dehydroflavan-3,4-diol + succinate + CO2 + H2O (EC 1.14.20.4; RXN-18348)
   enzyme: anthocyanidin synthase, encoded by Soltu.DM.08G026700, Soltu.DM.10G000140, Soltu.DM.10G019640, Soltu.DM.10G019650, Soltu.DM.10G022640
2. a (4S)- 2,3-dehydroflavan-3,4-diol + H+ => an anthocyanidin with a 3-hydroxy group + H2O (RXN-18349; spontaneous)
3. an anthocyanidin with a 3-hydroxy group + 2 NAD(P)H + H+ => a (2R,3R)-flavan-3-ol + 2 NAD(P)+ (EC 1.3.1.77; RXN-10693)
   enzyme: anthocyanidin reductase, encoded by Soltu.DM.03G002570, Soltu.DM.04G010630, Soltu.DM.10G005550, Soltu.DM.10G005560
4. a (2R,3R)-flavan-3-ol + UDP-α-D-glucose => a (2R,3R)-flavan-3-ol-3'-O-glucoside + UDP + H+ (EC 2.4.1; RXN-17698)
   no enzyme is linked to this step in the database
5. a (2R,3S,4S)-leucoanthocyanidin + NADPH + H+ => a (2R,3S)-flavan-3-ol + NADP+ + H2O (EC 1.17.1.3; RXN-10692)
   enzyme: leucoanthocyanidin reductase, encoded by Soltu.DM.05G002550
6. a (2R,3S)-flavan-3-ol + UDP-α-D-glucose => a (2R,3S)-flavan-3-ol-3'-O-glucoside + UDP + H+ (EC 2.4.1; RXN-17699)
   no enzyme is linked to this step in the database
7. a (2R,3R)-flavan-3-ol-3'-O-glucoside + a (2R,3S)-flavan-3-ol-3'-O-glucoside + dioxygen => a proanthocyanidin + 2 H2O + 2 β-D-glucopyranose (RXN-10691)
   no enzyme is linked to this step in the database
   follows step 4

Genes (10): Soltu.DM.08G026700, Soltu.DM.10G000140, Soltu.DM.10G019640, Soltu.DM.10G019650, Soltu.DM.10G022640, Soltu.DM.03G002570, Soltu.DM.04G010630, Soltu.DM.10G005550, Soltu.DM.10G005560, Soltu.DM.05G002550
